Organism: Solanum lycopersicum
Source: MapMan bin assignment (MapMan store resource 539)

Genes assigned to this bin (2):
- LOC101253177 (zinc finger CCCH domain-containing protein 49-like)
- LOC101262575 (Zinc finger transcription factor 61)

MapMan bin: RNA processing > pre-RNA splicing > spliceosome-associated non-snRNP MOS4-associated complex (MAC) > associated components > component MAC5
Identifier: 16.1.3.2.1
Parent bin: RNA processing > pre-RNA splicing > spliceosome-associated non-snRNP MOS4-associated complex (MAC) > associated components
